Methionine Metabolism in Skermania piniformis NBRC 15059
Subsystem of EMBL GEMs Skermania piniformis NBRC 15059, a genome-scale metabolic model of Skermania piniformis NBRC 15059. It holds 17 reactions and 17 genes.
The model file names no subsystems; reactions are grouped by the subsystem or pathway that their identifiers have in BiGG, VMH, KEGG or MetaCyc, so a group may be only a fragment of its pathway.

- Acetyl-CoA + L-Homoserine <-> CoA + O Acetyl L homoserine in the cytosol. Homoserine O trans acetylase (EC 2.3.1.31), encoded by WP_066472558.1.
- Hydrogen sulfide + O Acetyl L homoserine -> Acetate + H+ + L-Homocysteine in the cytosol. O acetylhomoserine  thiol  lyase (EC 2.5.1.49), no gene assigned.
- S-Adenosyl-L-homocysteine + H2O <-> Adenosine + L-Homocysteine in the cytosol. Adenosylhomocysteinase (EC 3.3.1.1), encoded by WP_066472887.1.
- L-Homocysteine + L-Serine -> L-Cystathionine + H2O in the cytosol. Cystathionine beta synthase (EC 4.2.1.22), encoded by WP_066469251.1 or WP_066470222.1.
- L-Cystathionine + H2O -> L-Homocysteine + Ammonium + Pyruvate in the cytosol. Cystathionine b-lyase (EC 4.4.1.8), encoded by WP_066472689.1.
- S-Adenosyl-L-methionine + L-Homocysteine -> S-Adenosyl-L-homocysteine + H+ + L-Methionine in the cytosol. Homocysteine S-methyltransferase (EC 2.1.1.10), encoded by WP_066466783.1.
- S-Adenosyl-L-homocysteine + H2O -> Adenine + S-Ribosyl-L-homocysteine in the cytosol. S-adenosylhomocysteine nucleosidase (EC 3.2.2.9), encoded by WP_066473596.1.
- S-Adenosyl-L-methionine + Cytosine <-> S-Adenosyl-L-homocysteine + H+ + 5-Methylcytosine in the cytosol. Cytosine 5 methyltransferase (EC 2.1.1.37), encoded by WP_066470506.1.
- ATP + H2O + L-Methionine -> S-Adenosyl-L-methionine + Phosphate + Diphosphate in the cytosol. Methionine adenosyltransferase (EC 2.5.1.6), encoded by WP_066468187.1.
- Hydrogen peroxide + L-Methionine -> H2O + L-Methionine Sulfoxide in the cytosol. Methionine oxidation (spontaneous), spontaneous (no gene).
- L-Methionine Sulfoxide + Reduced thioredoxin -> H2O + L-Methionine + Oxidized thioredoxin in the cytosol. L-methionine-S-oxide reductase (EC 1.8.4.14), encoded by WP_066472857.1 or WP_066472860.1 or (WP_066471961.1 and WP_066473314.1) or (WP_066471961.1 and WP_083530250.1).
- Hydrogen peroxide + L-Methionine -> H2O + L-methionine-R-sulfoxide in the cytosol. Methionine oxidation 2 (spontaneous), spontaneous (no gene).
- L-methionine-R-sulfoxide + Reduced thioredoxin -> H2O + L-Methionine + Oxidized thioredoxin in the cytosol. L-methionine-R-sulfoxide reductase (EC 1.8.4.14), encoded by WP_066472860.1.
- 5-Methyltetrahydrofolate + L-Homocysteine -> H+ + L-Methionine + 5,6,7,8-Tetrahydrofolate in the cytosol. Methionine synthase (EC 2.1.1.13), encoded by WP_066469972.1.
- L-Homoserine + Succinyl-CoA -> CoA + O-Succinyl-L-homoserine in the cytosol. Homoserine O-succinyltransferase (EC 2.3.1.46), no gene assigned.
- L-Cysteine + O-Succinyl-L-homoserine -> L-Cystathionine + H+ + Succinate in the cytosol. O-succinylhomoserine lyase (L-cysteine) (EC 2.5.1.48), encoded by WP_066470237.1 and WP_083529757.1.
- H2O + O-Succinyl-L-homoserine -> 2-Oxobutanoate + H+ + Ammonium + Succinate in the cytosol. O succinylhomoserine lyase  elimination   reversible (EC 4.2.99.9), encoded by WP_066470237.1 and WP_083529757.1.

Genes: WP_066472887.1, WP_066473596.1, WP_066472689.1, WP_066469251.1, WP_066470222.1, WP_066470506.1, WP_066466783.1, WP_066472558.1, WP_066468187.1, WP_066469972.1, WP_066472857.1, WP_066472860.1, WP_066471961.1, WP_066473314.1, WP_083530250.1, WP_066470237.1, WP_083529757.1